Glycine Biosynthesis (SMP0390707)

Organism: Bacteroides intestinalis
Category: Metabolite Pathway / Metabolic
Propagated by homology from SMP0000828

Summary:
Glycine biosynthesis is dependent on L-serine. L-serine is enters the cell through transporters (serine / threonine:H+ symporter TdcC, serine/threonine: Na symporter , serine:H+ symporter SdaC) and then proceeds through reversible reaction with a tetrahydrofolic acid through a serine hydroxymethyltransferase enzyme in order to produce glycine, 5,10-methylene tetrahydrofolate and water. 5,10-methylene tetrahydrofolate is a major source of one-carbon units used in other metabolic pathways.

Reactions among these elements:
1. L-Serine + Tetrahydrofolic acid => Water + Glycine + 5,10-Methylene-THF; enzyme: Serine hydroxymethyltransferase

Proteins:
Uncharacterized protein; Serine hydroxymethyltransferase

Genes in the diagram:
HMPREF2531_03924, rhaT, BACINT_04084, glyA

Compounds and other labels in the diagram:
5,10-Methylene-THF; Glycine; Hydrogen Ion; L-Serine; Protein; Sodium; Tetrahydrofolic acid; Water